UDP-N-acetyl-alpha-D-glucosamine biosynthesis in Martinezella paranaensis

Class: Nucleotide-sugar biosynthesis. Proteins placed by automatic annotation (unreviewed entries).

Sub-pathway: UDP-N-acetyl-alpha-D-glucosamine from N-acetyl-alpha-D-glucosamine 1-phosphate
Step 1 of 1: UDP-N-acetylglucosamine diphosphorylase (EC 2.7.7.23); glucosamine-1-phosphate N-acetyltransferase (EC 2.3.1.157). Genes: glmU (GGD50_001088, A0A7W8XN81)
  N-acetyl-alpha-D-glucosamine 1-phosphate + UTP + H(+) = UDP-N-acetyl-alpha-D-glucosamine + diphosphate [RHEA:13509]
  alpha-D-glucosamine 1-phosphate + acetyl-CoA = N-acetyl-alpha-D-glucosamine 1-phosphate + CoA + H(+) [RHEA:13725]
